A KEGG organism pathway
Organism: Micrococcus yunnanensis (Prokaryotes > Bacteria > Actinomycetota > Micrococcus)
The steps and any description are KEGG's general ones. This genome's genes are matched to them by orthology.
Only part of this genome's gene assignments is listed here.

Reaction sequence 1 (genes listed for only part of it)
1) Palmitoyl-CoA => trans-Hexadec-2-enoyl-CoA. Palmitoyl-CoA + FAD <=> trans-Hexadec-2-enoyl-CoA + FADH2 (R01279, EC 1.3.3.6). Catalysed by acyl-CoA oxidase: M8233_05540.
2) trans-Hexadec-2-enoyl-CoA <=> (S)-3-Hydroxyhexadecanoyl-CoA. (S)-3-Hydroxyhexadecanoyl-CoA <=> trans-Hexadec-2-enoyl-CoA + H2O (R04738, EC 4.2.1.17). Catalysed by enoyl-CoA hydratase: M8233_01220; 3-hydroxyacyl-CoA dehydrogenase / enoyl-CoA hydratase / 3-hydroxybutyryl-CoA epimerase: M8233_09860.
3) (S)-3-Hydroxyhexadecanoyl-CoA <=> 3-Oxopalmitoyl-CoA. (S)-3-Hydroxyhexadecanoyl-CoA + NAD+ <=> 3-Oxopalmitoyl-CoA + NADH + H+ (R04737, EC 1.1.1.35). Catalysed by 3-hydroxyacyl-CoA dehydrogenase / enoyl-CoA hydratase / 3-hydroxybutyryl-CoA epimerase: M8233_09860.
4) 3-Oxopalmitoyl-CoA <=> Tetradecanoyl-CoA + Acetyl-CoA. Tetradecanoyl-CoA + Acetyl-CoA <=> CoA + 3-Oxopalmitoyl-CoA (R03991, EC 2.3.1.16). Catalysed by acetyl-CoA acyltransferase: M8233_09270.
5) Tetradecanoyl-CoA => trans-Tetradec-2-enoyl-CoA. Tetradecanoyl-CoA + FAD <=> trans-Tetradec-2-enoyl-CoA + FADH2 (R03990, EC 1.3.3.6). Catalysed by acyl-CoA oxidase: M8233_05540.
6) trans-Tetradec-2-enoyl-CoA <=> (S)-3-Hydroxytetradecanoyl-CoA. (S)-3-Hydroxytetradecanoyl-CoA <=> trans-Tetradec-2-enoyl-CoA + H2O (R04740, EC 4.2.1.17). Catalysed by enoyl-CoA hydratase: M8233_01220; 3-hydroxyacyl-CoA dehydrogenase / enoyl-CoA hydratase / 3-hydroxybutyryl-CoA epimerase: M8233_09860.
7) (S)-3-Hydroxytetradecanoyl-CoA <=> 3-Oxotetradecanoyl-CoA. (S)-3-Hydroxytetradecanoyl-CoA + NAD+ <=> 3-Oxotetradecanoyl-CoA + NADH (R04739, EC 1.1.1.35). Catalysed by 3-hydroxyacyl-CoA dehydrogenase / enoyl-CoA hydratase / 3-hydroxybutyryl-CoA epimerase: M8233_09860.
8) 3-Oxotetradecanoyl-CoA <=> Lauroyl-CoA + Acetyl-CoA. Lauroyl-CoA + Acetyl-CoA <=> CoA + 3-Oxotetradecanoyl-CoA (R03858, EC 2.3.1.16). Catalysed by acetyl-CoA acyltransferase: M8233_09270.
9) Lauroyl-CoA => 2-trans-Dodecenoyl-CoA. Lauroyl-CoA + FAD <=> 2-trans-Dodecenoyl-CoA + FADH2 (R03857, EC 1.3.3.6). Catalysed by acyl-CoA oxidase: M8233_05540.
10) 2-trans-Dodecenoyl-CoA <=> (S)-3-Hydroxydodecanoyl-CoA. (S)-3-Hydroxydodecanoyl-CoA <=> 2-trans-Dodecenoyl-CoA + H2O (R04170, EC 4.2.1.17). Catalysed by enoyl-CoA hydratase: M8233_01220; 3-hydroxyacyl-CoA dehydrogenase / enoyl-CoA hydratase / 3-hydroxybutyryl-CoA epimerase: M8233_09860.
11) (S)-3-Hydroxydodecanoyl-CoA <=> 3-Oxododecanoyl-CoA. (S)-3-Hydroxydodecanoyl-CoA + NAD+ <=> 3-Oxododecanoyl-CoA + NADH + H+ (R04741, EC 1.1.1.35). Catalysed by 3-hydroxyacyl-CoA dehydrogenase / enoyl-CoA hydratase / 3-hydroxybutyryl-CoA epimerase: M8233_09860.
12) 3-Oxododecanoyl-CoA <=> Decanoyl-CoA + Acetyl-CoA. Decanoyl-CoA + Acetyl-CoA <=> CoA + 3-Oxododecanoyl-CoA (R04742, EC 2.3.1.16). Catalysed by acetyl-CoA acyltransferase: M8233_09270.
13) Decanoyl-CoA => trans-Dec-2-enoyl-CoA. Decanoyl-CoA + FAD <=> trans-Dec-2-enoyl-CoA + FADH2 (R04754, EC 1.3.3.6). Catalysed by acyl-CoA oxidase: M8233_05540.
14) trans-Dec-2-enoyl-CoA <=> (S)-Hydroxydecanoyl-CoA. (S)-Hydroxydecanoyl-CoA <=> trans-Dec-2-enoyl-CoA + H2O (R04744, EC 4.2.1.17). Catalysed by enoyl-CoA hydratase: M8233_01220; 3-hydroxyacyl-CoA dehydrogenase / enoyl-CoA hydratase / 3-hydroxybutyryl-CoA epimerase: M8233_09860.
15) (S)-Hydroxydecanoyl-CoA <=> 3-Oxodecanoyl-CoA. Reaction R04743.
16) 3-Oxodecanoyl-CoA <=> Octanoyl-CoA + Acetyl-CoA. Octanoyl-CoA + Acetyl-CoA <=> CoA + 3-Oxodecanoyl-CoA (R03778, EC 2.3.1.16). Catalysed by acetyl-CoA acyltransferase: M8233_09270.
17) Octanoyl-CoA => trans-Oct-2-enoyl-CoA. Octanoyl-CoA + FAD <=> trans-Oct-2-enoyl-CoA + FADH2 (R03777, EC 1.3.3.6). Catalysed by acyl-CoA oxidase: M8233_05540.
18) trans-Oct-2-enoyl-CoA <=> (S)-3-Hydroxyoctanoyl-CoA. (S)-3-Hydroxyoctanoyl-CoA <=> trans-Oct-2-enoyl-CoA + H2O (R04746, EC 4.2.1.17). Catalysed by enoyl-CoA hydratase: M8233_01220; 3-hydroxyacyl-CoA dehydrogenase / enoyl-CoA hydratase / 3-hydroxybutyryl-CoA epimerase: M8233_09860.
19) (S)-3-Hydroxyoctanoyl-CoA <=> 3-Oxooctanoyl-CoA. (S)-3-Hydroxyoctanoyl-CoA + NAD+ <=> 3-Oxooctanoyl-CoA + NADH + H+ (R04745, EC 1.1.1.35). Catalysed by 3-hydroxyacyl-CoA dehydrogenase / enoyl-CoA hydratase / 3-hydroxybutyryl-CoA epimerase: M8233_09860.
20) 3-Oxooctanoyl-CoA <=> Hexanoyl-CoA + Acetyl-CoA. Hexanoyl-CoA + Acetyl-CoA <=> CoA + 3-Oxooctanoyl-CoA (R04747, EC 2.3.1.16). Catalysed by acetyl-CoA acyltransferase: M8233_09270.
21) Hexanoyl-CoA => trans-Hex-2-enoyl-CoA. Hexanoyl-CoA + FAD <=> trans-Hex-2-enoyl-CoA + FADH2 (R04751, EC 1.3.3.6). Catalysed by acyl-CoA oxidase: M8233_05540.
22) trans-Hex-2-enoyl-CoA <=> (S)-Hydroxyhexanoyl-CoA. (S)-Hydroxyhexanoyl-CoA <=> trans-Hex-2-enoyl-CoA + H2O (R04749, EC 4.2.1.17). Catalysed by enoyl-CoA hydratase: M8233_01220; 3-hydroxyacyl-CoA dehydrogenase / enoyl-CoA hydratase / 3-hydroxybutyryl-CoA epimerase: M8233_09860.
23) (S)-Hydroxyhexanoyl-CoA <=> 3-Oxohexanoyl-CoA. (S)-Hydroxyhexanoyl-CoA + NAD+ <=> 3-Oxohexanoyl-CoA + NADH + H+ (R04748, EC 1.1.1.35). Catalysed by 3-hydroxyacyl-CoA dehydrogenase / enoyl-CoA hydratase / 3-hydroxybutyryl-CoA epimerase: M8233_09860.
24) 3-Oxohexanoyl-CoA <=> Butanoyl-CoA + Acetyl-CoA. Acetyl-CoA + Butanoyl-CoA <=> CoA + 3-Oxohexanoyl-CoA (R01177, EC 2.3.1.16, 2.3.1.9). Catalysed by acetyl-CoA C-acetyltransferase: M8233_01435, M8233_03530, M8233_05550, M8233_09270, M8233_09865.
25) Butanoyl-CoA => Crotonoyl-CoA. Butanoyl-CoA + FAD <=> FADH2 + Crotonoyl-CoA (R01175, EC 1.3.3.6). Catalysed by acyl-CoA oxidase: M8233_05540.
26) Crotonoyl-CoA <=> (S)-3-Hydroxybutanoyl-CoA. (S)-3-Hydroxybutanoyl-CoA <=> Crotonoyl-CoA + H2O (R03026, EC 4.2.1.17). Catalysed by enoyl-CoA hydratase: M8233_01220; 3-hydroxyacyl-CoA dehydrogenase / enoyl-CoA hydratase / 3-hydroxybutyryl-CoA epimerase: M8233_09860.
27) (S)-3-Hydroxybutanoyl-CoA <=> Acetoacetyl-CoA. (S)-3-Hydroxybutanoyl-CoA + NAD+ <=> Acetoacetyl-CoA + NADH + H+ (R01975, EC 1.1.1.35). Catalysed by 3-hydroxyacyl-CoA dehydrogenase / enoyl-CoA hydratase / 3-hydroxybutyryl-CoA epimerase: M8233_09860.
28) Acetoacetyl-CoA <=> Acetyl-CoA. 2 Acetyl-CoA <=> CoA + Acetoacetyl-CoA (R00238, EC 2.3.1.16, 2.3.1.9). Catalysed by acetyl-CoA C-acetyltransferase: M8233_01435, M8233_03530, M8233_05550, M8233_09270, M8233_09865.

Further reactions
* Hexadecanoic acid <=> Palmitoyl-CoA. ATP + Hexadecanoic acid + CoA <=> AMP + Palmitoyl-CoA + Diphosphate (R01280, EC 6.2.1.3). Catalysed by long-chain-fatty-acid---CoA ligase: M8233_01415, M8233_02435, M8233_06620, M8233_09845, M8233_10875.
* (S)-3-Hydroxybutanoyl-CoA <=> (R)-3-Hydroxybutanoyl-CoA (R03276, EC 5.1.2.3). Catalysed by 3-hydroxyacyl-CoA dehydrogenase / enoyl-CoA hydratase / 3-hydroxybutyryl-CoA epimerase: M8233_09860.
* Glutaryl-CoA => Crotonoyl-CoA. Glutaryl-CoA + FAD <=> FADH2 + Crotonoyl-CoA + CO2 (R02487, EC 1.3.8.6). Catalysed by glutaryl-CoA dehydrogenase: M8233_01250, M8233_01330, M8233_01440, M8233_09280, M8233_09850, M8233_11090.
* Primary alcohol <=> Aldehyde. Primary alcohol + NAD+ <=> Aldehyde + NADH + H+ (R00623, EC 1.1.1.1). Catalysed by alcohol dehydrogenase, propanol-preferring: adhP (M8233_10280).
* Aldehyde <=> Fatty acid. Aldehyde + NAD+ + H2O <=> Fatty acid + NADH + H+ (R00631, EC 1.2.1.3). Catalysed by aldehyde dehydrogenase (NAD+): M8233_00245.
* Oxidized rubredoxin => Reduced rubredoxin. 2 Reduced rubredoxin + NAD+ + H+ <=> 2 Oxidized rubredoxin + NADH (R02000, EC 1.18.1.3). Catalysed by 3-phenylpropionate/trans-cinnamate dioxygenase ferredoxin reductase component: M8233_09575.

Name of this pathway: Fatty acid degradation - Micrococcus yunnanensis
KEGG pathway myu00071
Class: Metabolism > Lipid metabolism

Modules complete in this genome
* beta-Oxidation, acyl-CoA synthesis (M00086)
* beta-Oxidation (M00087)
